EMBL GEMs Fuerstia marisgermanicae NH11: 4 hydroxyphenylacetate catabolism
Organism: Fuerstia marisgermanicae NH11
6 reactions and 5 genes.
The model file names no subsystems; reactions are grouped by the subsystem or pathway that their identifiers have in BiGG, VMH, KEGG or MetaCyc, so a group may be only a fragment of its pathway.

1. 3 4 dihydroxyphenylacetate 2 3 dioxygenase (DHPDO), EC 1.13.11.15
   O2 + 3-4-Dihydroxyphenylacetate → H+ + 2-Hydroxy-5-carboxymethylmuconate-Semialdehyde  (cytosol)
   Genes: WP_077028494.1

2. 4 carboxy 2 hydroxymuconate 6 semialdehyde dehydrogenase (CMCMSAD), EC 1.2.1.60
   H2O + Nicotinamide adenine dinucleotide + 2-Hydroxy-5-carboxymethylmuconate-Semialdehyde → 2 H+ + Nicotinamide adenine dinucleotide - reduced + 5-Carboxymethyl-2-hydroxymuconate  (cytosol)

3. 5 carboxymethyl 2 hydroxymuconate delta isomerase (CMHMI), EC 5.3.3.10
   5-Carboxymethyl-2-hydroxymuconate → 5-Carboxy-2-oxohept-3-enedioate  (cytosol)
   Genes: WP_083731953.1

4. 5 carboxy 2 oxohept 3 enedioate decarboxylation (OPTCCL)
   H+ + 5-Carboxy-2-oxohept-3-enedioate → CO2 + 2-Hydroxyhepta-2-4-dienedioate  (cytosol)
   Genes: WP_077022334.1

5. 2hh24dd hydratase (2HH24DDH)
   H2O + 2-Hydroxyhepta-2-4-dienedioate → 4-Hydroxy-2-ketopimelate  (cytosol)
   Genes: WP_077024835.1

6. 4h2kpi Lyase (4H2KPILY), EC 4.1.2.52
   4-Hydroxy-2-ketopimelate → Pyruvate + Succinic semialdehyde  (cytosol)
   Genes: WP_077026055.1